Regulon: Brast01G210100 targets
Species: Brachypodium stacei
Database: PlantRegMap
Method: promoter motif matches that lie in conserved elements or pass the FunTFBS conservation filter

Targets with a functional binding site (FunTFBS) (15):
Brast10G165700 Brast06G074300 Brast03G142200 Brast01G292700 Brast03G304500 Brast02G306800 Brast06G045100 Brast06G059200 Brast03G177400 Brast02G320200 Brast07G063000 Brast04G197500 Brast10G197100 Brast02G011600 Brast08G167900

Targets with a motif in a conserved element (44):
Brast01G019400, Brast06G061300, Brast09G158100, Brast01G234900, Brast04G274300, Brast01G210800, Brast09G133500, Brast07G152300, Brast02G233800, Brast06G107300, Brast08G011700, Brast02G332700, Brast08G242600, Brast03G209700, Brast10G062100, Brast01G333900, Brast08G008700, Brast06G098000, Brast09G159000, Brast03G290700, Brast05G205700, Brast09G183800, Brast03G090000, Brast03G132900, Brast02G199900,
Brast08G136300, Brast03G202900, Brast04G190000, Brast09G225300, Brast09G087300, Brast07G059500, Brast01G164700, Brast07G196600, Brast01G092200, Brast10G029900, Brast02G217800, Brast06G094300, Brast01G121400, Brast02G381600, Brast01G145400, Brast05G268700, Brast02G342300, Brast01G018900, Brast07G152000
